A KEGG organism pathway
Organism: Mycobacterium orygis (Prokaryotes > Bacteria > Actinomycetota > Mycobacterium)
Projected from a reference pathway through KEGG orthologs, so not all of it need apply to this organism.
Only part of this genome's gene assignments is listed here.

[Reaction sequence 1]
1) alpha-D-Glucose => alpha-D-Glucose 6-phosphate. ATP + alpha-D-Glucose <=> ADP + alpha-D-Glucose 6-phosphate (R01786, EC 2.7.1.2). Catalysed by glucokinase: MO_000691. Alternatively: Polyphosphate + alpha-D-Glucose <=> Polyphosphate + alpha-D-Glucose 6-phosphate (R02189, EC 2.7.1.63). Catalysed by polyphosphate glucokinase: MO_002823.
2) alpha-D-Glucose 6-phosphate <=> D-Fructose 6-phosphate (R13199, EC 5.3.1.9). Catalysed by glucose-6-phosphate isomerase: pgi (MO_001009).
3) D-Fructose 6-phosphate => D-Fructose 1,6-bisphosphate. ATP + D-Fructose 6-phosphate <=> ADP + D-Fructose 1,6-bisphosphate (R00756, EC 2.7.1.11). Catalysed by 6-phosphofructokinase 2: MO_002131; ATP-dependent phosphofructokinase / diphosphate-dependent phosphofructokinase: MO_003152.
4) D-Fructose 1,6-bisphosphate <=> Glycerone phosphate + D-Glyceraldehyde 3-phosphate (R01068, EC 4.1.2.13). Catalysed by fructose-bisphosphate aldolase, class II: fbaA (MO_000384).
5) Glycerone phosphate <=> D-Glyceraldehyde 3-phosphate. D-Glyceraldehyde 3-phosphate <=> Glycerone phosphate (R01015, EC 5.3.1.1). Catalysed by triosephosphate isomerase (TIM): tpiA (MO_001543).
6) D-Glyceraldehyde 3-phosphate <=> 3-Phospho-D-glyceroyl phosphate. D-Glyceraldehyde 3-phosphate + Orthophosphate + NAD+ <=> 3-Phospho-D-glyceroyl phosphate + NADH + H+ (R01061, EC 1.2.1.12). Catalysed by glyceraldehyde 3-phosphate dehydrogenase (phosphorylating): gap (MO_001541).
7) 3-Phospho-D-glyceroyl phosphate <=> 3-Phospho-D-glycerate. ATP + 3-Phospho-D-glycerate <=> ADP + 3-Phospho-D-glyceroyl phosphate (R01512, EC 2.7.2.3). Catalysed by phosphoglycerate kinase: MO_001542.
8) 3-Phospho-D-glycerate <=> 2-Phospho-D-glycerate. 2-Phospho-D-glycerate <=> 3-Phospho-D-glycerate (R01518, EC 5.4.2.11). Catalysed by 2,3-bisphosphoglycerate-dependent phosphoglycerate mutase: MO_000517.
9) 2-Phospho-D-glycerate <=> Phosphoenolpyruvate. 2-Phospho-D-glycerate <=> Phosphoenolpyruvate + H2O (R00658, EC 4.2.1.11). Catalysed by enolase 1/2/3: eno (MO_001099).
10) Phosphoenolpyruvate => Pyruvate. ATP + Pyruvate <=> ADP + Phosphoenolpyruvate (R00200, EC 2.7.1.40). Catalysed by pyruvate kinase: pyk (MO_001716).

[Reaction sequence 2]
1) Oxaloacetate => Phosphoenolpyruvate. GTP + Oxaloacetate <=> GDP + Phosphoenolpyruvate + CO2 (R00431, EC 4.1.1.32). Catalysed by phosphoenolpyruvate carboxykinase (GTP): MO_000225. Alternatively: ITP + Oxaloacetate <=> IDP + Phosphoenolpyruvate + CO2 (R00726, EC 4.1.1.32). Catalysed by phosphoenolpyruvate carboxykinase (GTP): MO_000225.
2) Phosphoenolpyruvate <=> 2-Phospho-D-glycerate. Reaction R00658 (eno), as in step 9 of reaction sequence 1.
3) 2-Phospho-D-glycerate <=> 3-Phospho-D-glycerate. Reaction R01518 (MO_000517), as in step 8 of reaction sequence 1.
4) 3-Phospho-D-glycerate <=> 3-Phospho-D-glyceroyl phosphate. Reaction R01512 (MO_001542), as in step 7 of reaction sequence 1.
5) 3-Phospho-D-glyceroyl phosphate <=> D-Glyceraldehyde 3-phosphate. Reaction R01061 (gap), as in step 6 of reaction sequence 1.
6) D-Glyceraldehyde 3-phosphate <=> Glycerone phosphate. Reaction R01015 (tpiA), as in step 5 of reaction sequence 1.
7) Glycerone phosphate + D-Glyceraldehyde 3-phosphate <=> D-Fructose 1,6-bisphosphate. Reaction R01068 (fbaA), as in step 4 of reaction sequence 1.
8) D-Fructose 1,6-bisphosphate => D-Fructose 6-phosphate. D-Fructose 1,6-bisphosphate + H2O <=> D-Fructose 6-phosphate + Orthophosphate (R00762, EC 3.1.3.11). Catalysed by fructose-1,6-bisphosphatase II: glpX (MO_001182).

[Reaction sequence 3]
1) Pyruvate + Thiamin diphosphate => 2-(alpha-Hydroxyethyl)thiamine diphosphate. Pyruvate + Thiamin diphosphate <=> 2-(alpha-Hydroxyethyl)thiamine diphosphate + CO2 (R00014, EC 1.2.4.1). Catalysed by pyruvate dehydrogenase E1 component: aceE (MO_002350).
2) 2-(alpha-Hydroxyethyl)thiamine diphosphate + Enzyme N6-(lipoyl)lysine <=> [Dihydrolipoyllysine-residue acetyltransferase] S-acetyldihydrolipoyllysine + Thiamin diphosphate (R03270, EC 1.2.4.1). Catalysed by pyruvate dehydrogenase E1 component: aceE.
3) [Dihydrolipoyllysine-residue acetyltransferase] S-acetyldihydrolipoyllysine <=> Acetyl-CoA + Enzyme N6-(dihydrolipoyl)lysine. Acetyl-CoA + Enzyme N6-(dihydrolipoyl)lysine <=> CoA + [Dihydrolipoyllysine-residue acetyltransferase] S-acetyldihydrolipoyllysine (R02569, EC 2.3.1.12). Catalysed by pyruvate dehydrogenase E2 component (dihydrolipoyllysine-residue acetyltransferase): sucB (MO_002318).
* Alternative to steps 1-3: Pyruvate => Acetyl-CoA. Pyruvate + CoA + NAD+ <=> Acetyl-CoA + CO2 + NADH + H+ (R00209, EC 1.2.1.104). Catalysed by pyruvate dehydrogenase E1 component: aceE; dihydrolipoyl dehydrogenase: lpdA (MO_000489); pyruvate dehydrogenase E2 component (dihydrolipoyllysine-residue acetyltransferase): sucB. Alternatively: 2 Reduced ferredoxin + Acetyl-CoA + CO2 + 2 H+ <=> 2 Oxidized ferredoxin + Pyruvate + CoA (R01196, EC 1.2.7.11). Catalysed by 2-oxoglutarate/2-oxoacid ferredoxin oxidoreductase subunit alpha: MO_002576; 2-oxoglutarate/2-oxoacid ferredoxin oxidoreductase subunit beta: MO_002575.
4) Enzyme N6-(dihydrolipoyl)lysine <=> Enzyme N6-(lipoyl)lysine. Enzyme N6-(dihydrolipoyl)lysine + NAD+ <=> Enzyme N6-(lipoyl)lysine + NADH + H+ (R07618, EC 1.8.1.4). Catalysed by dihydrolipoyl dehydrogenase: lpdA.

[Further reactions]
* beta-D-Glucose => beta-D-Glucose 6-phosphate. ATP + beta-D-Glucose <=> ADP + beta-D-Glucose 6-phosphate (R01600, EC 2.7.1.2). Catalysed by glucokinase: MO_000691.
* beta-D-Glucose => beta-D-Glucose 6-phosphate. Polyphosphate + beta-D-Glucose <=> Polyphosphate + beta-D-Glucose 6-phosphate (R02187, EC 2.7.1.63). Catalysed by polyphosphate glucokinase: MO_002823.
* alpha-D-Glucose 6-phosphate <=> beta-D-Glucose 6-phosphate (R02739, EC 5.3.1.9). Catalysed by glucose-6-phosphate isomerase: pgi.
* alpha-D-Glucose 6-phosphate <=> beta-D-Fructose 6-phosphate (R02740, EC 5.3.1.9). Catalysed by glucose-6-phosphate isomerase: pgi.
* D-Fructose 6-phosphate <=> D-Fructose 1,6-bisphosphate. Diphosphate + D-Fructose 6-phosphate <=> Orthophosphate + D-Fructose 1,6-bisphosphate (R00764, EC 2.7.1.90). Catalysed by ATP-dependent phosphofructokinase / diphosphate-dependent phosphofructokinase: MO_003152.
* Pyruvate <=> Phosphoenolpyruvate. ATP + Pyruvate + Orthophosphate <=> AMP + Phosphoenolpyruvate + Diphosphate (R00206, EC 2.7.9.1). Catalysed by pyruvate, orthophosphate dikinase: MO_001210.
* Acetate => Acetyl-CoA. ATP + Acetate + CoA <=> AMP + Diphosphate + Acetyl-CoA (R00235, EC 6.2.1.1). Catalysed by acetyl-CoA synthetase: acs (MO_003820).
* Acetaldehyde <=> Acetate. Acetaldehyde + NAD+ + H2O <=> Acetate + NADH + H+ (R00710, EC 1.2.1.3). Catalysed by aldehyde dehydrogenase (NAD+): MO_000158, MO_000823.
* Acetaldehyde <=> Acetate. Acetaldehyde + NADP+ + H2O <=> Acetate + NADPH + H+ (R00711, EC 1.2.1.-). Catalysed by aldehyde dehydrogenase: MO_000485.
* Ethanol <=> Acetaldehyde. Ethanol + NADP+ <=> Acetaldehyde + NADPH + H+ (R00746, EC 1.1.1.2). Catalysed by alcohol dehydrogenase (NADP+): MO_003190.
* Ethanol <=> Acetaldehyde. Ethanol + NAD+ <=> Acetaldehyde + NADH + H+ (R00754, EC 1.1.1.1). Catalysed by alcohol dehydrogenase: MO_001643; S-(hydroxymethyl)glutathione dehydrogenase / alcohol dehydrogenase: MO_000816; alcohol dehydrogenase, propanol-preferring: MO_001959.
* D-Glucose 1-phosphate <=> alpha-D-Glucose 6-phosphate (R00959, EC 5.4.2.2). Catalysed by phosphoglucomutase: pgm (MO_003214).

This pathway is Glycolysis / Gluconeogenesis - Mycobacterium orygis.
KEGG pathway mory00010
Class: Metabolism > Carbohydrate metabolism

[Modules complete in this genome]
* Glycolysis, core module involving three-carbon compounds (M00002)
* Gluconeogenesis, oxaloacetate => fructose-6P (M00003)
* Glycolysis (Embden-Meyerhof pathway), glucose => pyruvate (M00001)
* Pyruvate oxidation, pyruvate => acetyl-CoA (M00307)
